Carbohydrate-active enzymes of one genome, by CAZy family (locus or protein name [GenBank protein]).
Glycoside Hydrolases (GH) in 25 proteins; GlycosylTransferases (GT) in 20 proteins; Carbohydrate Esterases (CE) in 2 proteins; Carbohydrate-Binding Modules (CBM) in 6 proteins

GH1
  K2F51_06465 [QZS43596.1]
  K2F51_04405 [QZS45024.1]
  K2F51_05935 (LacG) [QZS43497.1]
  K2F51_03850 [QZS44919.1]
GH8
  K2F51_05690 [QZS43450.1]
GH13
  K2F51_06415 [QZS43586.1]
  K2F51_03305 (DexB) [QZS44820.1]
  K2F51_08535 (TreC) [QZS43957.1]
  K2F51_03295 (GtfA) [QZS44818.1]
GH23
  K2F51_04310 [QZS45007.1]
GH25
  K2F51_02270 [QZS44627.1]
  K2F51_02350 [QZS44641.1]
GH32
  K2F51_07630 [QZS43791.1]
GH36
  K2F51_03275 [QZS44814.1]
GH66
  K2F51_08550 (DexA) [QZS45192.1]
GH68
  K2F51_08485 [QZS43949.1]
GH70
  K2F51_03400 [QZS44836.1]
  K2F51_03945 (GtfB) [QZS44938.1]
  K2F51_03950 (GtfC) [QZS44939.1]
GH73
  K2F51_09630 [QZS44127.1]
GH77
  K2F51_06285 (MalQ) [QZS43565.1]
GHnc
  K2F51_09095 [QZS44051.1]
GT1
  K2F51_07515 [QZS43768.1]
GT2
  K2F51_02865 [QZS44739.1]
  K2F51_02900 [QZS44746.1]
  K2F51_02880 [QZS44742.1]
  K2F51_08670 [QZS43980.1]
  K2F51_08950 [QZS44024.1]
  K2F51_05695 [QZS43451.1]
GT4
  K2F51_02860 [QZS44738.1]
  K2F51_06410 [QZS43585.1]
  K2F51_06405 [QZS43584.1]
GT5
  K2F51_06160 (GlgA) [QZS43540.1]
GT8
  K2F51_04115 [QZS44969.1]
GT28
  K2F51_01610 [QZS44502.1]
GT35
  K2F51_06280 (GlgP) [QZS43564.1]
  K2F51_06155 [QZS43539.1]
GT51
  K2F51_08270 (Pbp1B) [QZS43911.1]
  K2F51_08080 (Pbp2A) [QZS43874.1]
  K2F51_01200 (Pbp1A) [QZS44424.1]
GT119
  K2F51_02370 [QZS44645.1]
  K2F51_05245 [QZS43370.1]
CE4
  K2F51_01940 [QZS44565.1]
CE9
  K2F51_01070 (NagA) [QZS44398.1]
CBM41+CBM48+GH13
  K2F51_06180 (PulA) [QZS43544.1]
CBM48+GH13
  K2F51_06175 (GlgB) [QZS43543.1]
CBM50
  K2F51_09100 [QZS44052.1]
  K2F51_00745 [QZS44339.1]
CBM66+GH32+CBM66
  K2F51_09635 [QZS44128.1]

The entry described above is Streptococcus mutans OMZ175.